Organism: Manihot esculenta
Source: CassavaCyc table of unknown date (computationally predicted pathway/genome database)

Reaction steps:
1. (+)-dihydrokaempferol + NADPH + dioxygen => (+)-taxifolin + NADP+ + H2O (EC 1.14.13.21)
   enzyme: (+)-dihydrokaempferol 3'-hydroxylase, encoded by Manes.02G187000, Manes.06G082700, Manes.12G011800, Manes.01G178000
2. (2S)-eriodictyol + dioxygen + 2-oxoglutarate => (+)-taxifolin + CO2 + succinate (EC 1.14.11.9)
   no enzyme is linked to this step in the database
3. (+)-taxifolin + NADPH + 2 H+ => (2R,3S,4S)-leucocyanidin + NADP+ (EC 1.1.1.219)
   no enzyme is linked to this step in the database
   follows step 1
4. (+)-dihydrokaempferol + NADPH + H+ => (2R,3S,4S)-leucopelargonidin + NADP+ (EC 1.1.1.219)
   enzyme: dihydroflavanol 4-reductase, encoded by Manes.18G022300, Manes.05G157100, Manes.05G157000, Manes.05G030500, Manes.03G121400
   enzyme: (+)-dihydrokaempferol 4-reductase, encoded by Manes.05G030700

Genes (10): Manes.02G187000, Manes.06G082700, Manes.12G011800, Manes.01G178000, Manes.18G022300, Manes.05G157100, Manes.05G157000, Manes.05G030700, Manes.05G030500, Manes.03G121400

This is the pathway leucopelargonidin and leucocyanidin biosynthesis

Identifier: PWY1F-823
Pathway class: Leucoanthocyanidin (flavan-3,4-diols) Biosynthesis
Linked pathways: proanthocyanidins biosynthesis from flavanols -> anthocyanin biosynthesis; (2R,3S,4S)-leucocyanidin -> proanthocyanidins biosynthesis from flavanols -> anthocyanin biosynthesis; (2R,3S,4S)-leucopelargonidin -> proanthocyanidins biosynthesis from flavanols -> anthocyanin biosynthesis; (+)-dihydrokaempferol -> flavonoid biosynthesis; (2S)-naringenin -> flavonoid biosynthesis
Evidence in the reference record: experimental
References: PMID 12828368, 12435592, 15720617, 11402179, 11287230, 10504566, 10536025, 8223617, 8685272, 11030432

Summary (from the reference record of this pathway):
General background: Leucoanthocyanidins such as leucopelargonidin and leucocyanidin are colorless intermediates in the biosynthetic course to build up the corresponding colored anthocyanins (anthocyanin biosynthesis) [PMID 12828368]. Leucoanthocyanidins are compounds at a branch-point embedded in that metabolic sequence. They either can be oxidized to form anthocyanins or can be reduced to serve as precursors for catechins and proanthocyanins (proanthocyanidins biosynthesis from flavanols) [PMID 12435592] [PMID 15720617]. As such leucoanthocyanidins represent an important regulatory point to feed a range of flavonoid subclasses of diverse biological properties [PMID 11402179]. Flavonoids are extensively modified by a number of reactions such as hydroxylation, methylation, glycosylation and acylation. The hydroxylation of the flavonoid B-ring at the 3',4' or 5' position leads to a variety of flavonoids contributing to different colors of flowers and seeds [PMID 11287230]. The monohydroxylated leucopelargonidin and the dihydroxylated leucocyanidin give rise to anthocyanins adding red/pink colors to a broad variety of plants, including Arabidopsis thaliana [PMID 10504566] [PMID 10536025]. About the pathway: Leucopelargonidin and leucocyanidin derive from dihydrokaempferol and dihydroquercetin, respectively which, in turn are either formed by a Fe2+/oxoglutarate-dependent hydroxylation of naringenin to generate dihydrokaempferol and eriodictyol to make dihydroquercetin [PMID 8223617] [PMID 8685272] or a cytochrome P450-dependent monooxygenase (flavonoid 3'hydroxylase) which hydroxylates dihydrokaempferol to form dihydroquercetin [PMID 11030432]. The discernible step in the biosynthetic route towards leucoanthocyanidins is the stereospecific reduction of (2R,3R)-dihydroflavonols carried out by dihydroflavonol 4-reductase. The enzyme exhibits a pronounced substrate specificity which determines a visible pattern of anthocyanins, catechins and proanthocyanidins indicative for certain species [PMID 12435592]. The lack of the B-ring modifying enzyme flavonoid 3',5'-hydroxylase catalyzing the formation of 3',4',5'-pentahydroxylated compounds and derivatives thereof (e.g. dihydromyricetin) in Arabidopsis [PMID 10536025] prevents the biosynthesis of the glucosylated anthocyanidins delphinidin, petunidin and malvidin, contributing to the blue/violet colors in plants (compare leucodelphinidin biosynthesis).
